Organism: Thermoflavimicrobium daqui. Proteins placed by automatic annotation (unreviewed entries).

Sub-pathway: N-formimidoyl-L-glutamate from L-histidine
Step 1 of 3: histidine ammonia-lyase (EC 4.3.1.3). Genes: hutH (DL897_00620, A0A364K8G5)
  L-histidine = trans-urocanate + NH4(+) [RHEA:21232]
Step 2 of 3: urocanate hydratase (EC 4.2.1.49). Genes: hutU (DL897_13735, A0A364K2R9)
  4-imidazolone-5-propanoate = trans-urocanate + H2O [RHEA:13101]
Step 3 of 3: imidazolonepropionase (EC 3.5.2.7). Genes: hutI (DL897_13730, A0A364K2T4)
  4-imidazolone-5-propanoate + H2O = N-formimidoyl-L-glutamate [RHEA:23660]

Pathway: L-histidine degradation into L-glutamate (amino-acid degradation) in Thermoflavimicrobium daqui.
